Organism: Companilactobacillus heilongjiangensis. Proteins placed by automatic annotation (unreviewed entries).

Sub-pathway: L-glutamate 5-semialdehyde from L-glutamate
Step 1 of 2: glutamate 5-kinase (EC 2.7.2.11). Genes: proB (JP39_09885, A0A0K2LEB2)
  L-glutamate + ATP = L-glutamyl 5-phosphate + ADP [RHEA:14877]
Step 2 of 2: glutamate-5-semialdehyde dehydrogenase (EC 1.2.1.41). Genes: proA (JP39_09895, A0A0K2LEB1)
  L-glutamate 5-semialdehyde + phosphate + NADP(+) = L-glutamyl 5-phosphate + NADPH + H(+) [RHEA:19541]

Sub-pathway: L-proline from L-glutamate 5-semialdehyde
Step 1 of 1: pyrroline-5-carboxylate reductase (EC 1.5.1.2). Genes: proC (JP39_12020, A0A0K2LFH5)
  L-proline + NADP(+) = (S)-1-pyrroline-5-carboxylate + NADPH + 2 H(+) [RHEA:14109]
  L-proline + NAD(+) = (S)-1-pyrroline-5-carboxylate + NADH + 2 H(+) [RHEA:14105]

Pathway: L-proline biosynthesis (amino-acid biosynthesis) in Companilactobacillus heilongjiangensis.
